DNA replication in Slackia faecicanis

Class: Genetic information processing. Proteins placed by automatic annotation (unreviewed entries).

Member: ribonucleoside-diphosphate reductase (EC 1.17.4.1). Genes: DMP07_05730 (A0A3N0AFZ8), DMP07_05735 (A0A3N0AG17)
  a 2'-deoxyribonucleoside 5'-diphosphate + [thioredoxin]-disulfide + H2O = a ribonucleoside 5'-diphosphate + [thioredoxin]-dithiol [RHEA:23252]
